16S rRNA modification in Catenulispora acidiphila DSM 44928

Genome GCF_000024025.1 (Actinomycetota); 11 of 16 orthologous groups present.

- RsmA, 16S rRNA A1518 and A1519 N6-dimethyltransferase RsmA/KsgA/DIM1 (COG0030; EC 2.1.1.182): CACI_RS02900 (WP_012784821.1, 306 aa), CACI_RS30340 (WP_015794708.1, 263 aa), CACI_RS46295 (WP_015794916.1, 259 aa)
  adenosine(1518)/adenosine(1519) in 16S rRNA + 4 S-adenosyl-L-methionine = N(6)-dimethyladenosine(1518)/N(6)-dimethyladenosine(1519) in 16S rRNA + 4 S-adenosyl-L-homocysteine + 4 H(+)
- RsmB, 16S rRNA C967 or C1407 C5-methylase, RsmB/RsmF family (COG0144; EC 2.1.1.176): CACI_RS15405 (WP_012787302.1, 493 aa)
  cytidine(967) in 16S rRNA + S-adenosyl-L-methionine = 5-methylcytidine(967) in 16S rRNA + S-adenosyl-L-homocysteine + H(+)
- RsmC, 16S rRNA G1207 or 23S rRNA G1835 methylase RsmC/RlmG (COG2813; EC 2.1.1.172;EC 2.1.1.174): CACI_RS26745 (WP_223297242.1, 393 aa)
  guanosine(1207) in 16S rRNA + S-adenosyl-L-methionine = N(2)-methylguanosine(1207) in 16S rRNA + S-adenosyl-L-homocysteine + H(+); guanosine(1835) in 23S rRNA + S-adenosyl-L-methionine = N(2)-methylguanosine(1835) in 23S rRNA + S-adenosyl-L-homocysteine + H(+)
- RsmD, 16S rRNA G966 N2-methylase RsmD (COG0742; EC 2.1.1.171): CACI_RS39645 (WP_015796572.1, 202 aa)
  guanosine(966) in 16S rRNA + S-adenosyl-L-methionine = N(2)-methylguanosine(966) in 16S rRNA + S-adenosyl-L-homocysteine + H(+)
- RsmE, 16S rRNA U1498 N3-methylase RsmE (COG1385; EC 2.1.1.193): CACI_RS34940 (WP_015795614.1, 247 aa)
  uridine(1498) in 16S rRNA + S-adenosyl-L-methionine = N(3)-methyluridine(1498) in 16S rRNA + S-adenosyl-L-homocysteine + H(+)
- RsmG, 16S rRNA G527 N7-methylase RsmG (COG0357; EC 2.1.1.170): CACI_RS44765 (WP_015797588.1, 245 aa)
  guanosine(527) in 16S rRNA + S-adenosyl-L-methionine = N(7)-methylguanosine(527) in 16S rRNA + S-adenosyl-L-homocysteine
- RmsH, 16S rRNA C1402 N4-methylase RsmH (COG0275; EC 2.1.1.199): CACI_RS08250 (WP_012785868.1, 316 aa)
  cytidine(1402) in 16S rRNA + S-adenosyl-L-methionine = N(4)-methylcytidine(1402) in 16S rRNA + S-adenosyl-L-homocysteine + H(+)
- RsmI, 16S rRNA C1402 (ribose-2'-O) methylase RsmI (COG0313; EC 2.1.1.198): CACI_RS02870 (WP_012784815.1, 295 aa)
  cytidine(1402) in 16S rRNA + S-adenosyl-L-methionine = 2'-O-methylcytidine(1402) in 16S rRNA + S-adenosyl-L-homocysteine + H(+)
- RimM, 16S rRNA maturation factor RimM (COG0806): CACI_RS07540 (WP_012785729.1, 187 aa)
- RsuA, 16S rRNA U516 or 23S rRNA U2605 pseudouridylate synthase RsuA (COG1187; EC 5.4.99.19): CACI_RS12250 (WP_012786669.1, 332 aa)
  uridine(516) in 16S rRNA = pseudouridine(516) in 16S rRNA
- YbeY, 16S rRNA maturation RNase YbeY (COG0319): CACI_RS34900 (WP_015795606.1, 159 aa)
Not found in this genome: IMP4 (COG2136), Nop10 (COG2260), Tsr3 (COG2042), GAR1 (COG3277), RlmE (COG0293)
